Pathway: Protein export - Snodgrassella communis
KEGG pathway scom03060
Organism: Snodgrassella communis (Prokaryotes > Bacteria > Betaproteobacteria > Snodgrassella)
Derived from the reference map by orthology, which does not show that the pathway is active here.
Only part of this genome's gene assignments is listed here.
Class: Genetic Information Processing > Folding, sorting and degradation

[Genes]
- ffs (PYG29_00275): signal recognition particle 4.5S RNA [K01983]
- secA (PYG29_03105): preprotein translocase subunit SecA [K03070; EC 7.4.2.8]
- secB (PYG29_01105): protein-export chaperone SecB [K03071]
- secD (PYG29_06570): preprotein translocase subunit SecD [K03072]
- secE (PYG29_01870): preprotein translocase subunit SecE [K03073]
- secF (PYG29_06575): preprotein translocase subunit SecF [K03074]
- secG (PYG29_09965): preprotein translocase subunit SecG [K03075]
- secY (PYG29_02300): preprotein translocase subunit SecY [K03076]
- lepB (PYG29_06160): signal peptidase I [K03100; EC 3.4.21.89]
- lspA (PYG29_03585): signal peptidase II [K03101; EC 3.4.23.36]
- ffh (PYG29_00770): signal recognition particle protein [K03106; EC 3.6.5.4]
- ftsY (PYG29_01375): fused signal recognition particle receptor [K03110]
- tatA (PYG29_03775): sec-independent protein translocase protein TatA [K03116]
- tatB (PYG29_03780): sec-independent protein translocase protein TatB [K03117]
- tatC (PYG29_03785): sec-independent protein translocase protein TatC [K03118]
- yajC (PYG29_06565): preprotein translocase subunit YajC [K03210]
- yidC (PYG29_10385): YidC/Oxa1 family membrane protein insertase [K03217]
